L-tryptophan degradation via kynurenine pathway in Nitrosomonas halophila

Class: Amino-acid degradation. Proteins placed by automatic annotation (unreviewed entries).

Sub-pathway: L-kynurenine from L-tryptophan
Step 1 of 2: tryptophan 2,3-dioxygenase (EC 1.13.11.11). Genes: kynA (SAMN05421881_10162, A0A1H3GMC7)
  L-tryptophan + O2 = N-formyl-L-kynurenine [RHEA:24536]
